Organism: Sequoiadendron giganteum
Source: MapMan bin assignment (PLAZA 5.0)

ATP-dependent (2):
SEGI_13529, SEGI_17697

Pyrophosphate-dependent (2):
SEGI_18001, SEGI_33302

MapMan bin: Cellular respiration > glycolysis > cytosolic glycolysis > phosphofructokinase activities
Identifier: 2.1.1.1
Parent bin: Cellular respiration > glycolysis > cytosolic glycolysis
Child terms with annotated genes: Cellular respiration > glycolysis > cytosolic glycolysis > phosphofructokinase activities > ATP-dependent phosphofructokinase (2); Cellular respiration > glycolysis > cytosolic glycolysis > phosphofructokinase activities > pyrophosphate-dependent phosphofructokinase (2)
